A KEGG organism pathway
Organism: Kangiella aquimarina (Prokaryotes > Bacteria > other Gammaproteobacteria > Kangiella)
Projected from a reference pathway through KEGG orthologs, so not all of it need apply to this organism.
Only part of this genome's gene assignments is listed here.

Reaction sequence 1
1) UMP <=> UDP. ATP + UMP <=> ADP + UDP (R00158, EC 2.7.4.22). Catalysed by uridylate kinase: pyrH (SR900_05320).
2) UDP <=> UTP. ATP + UDP <=> ADP + UTP (R00156, EC 2.7.4.6). Catalysed by nucleoside-diphosphate kinase: ndk (SR900_05640).
3) UTP => CTP. ATP + UTP + Ammonia <=> ADP + Orthophosphate + CTP (R00571, EC 6.3.4.2). Catalysed by CTP synthase: SR900_10400. Alternatively: ATP + UTP + L-Glutamine + H2O <=> ADP + Orthophosphate + CTP + L-Glutamate (R00573, EC 6.3.4.2). Catalysed by CTP synthase: SR900_10400.
4) CTP <=> CDP. ATP + CDP <=> ADP + CTP (R00570, EC 2.7.4.6). Catalysed by nucleoside-diphosphate kinase: ndk.

Reaction sequence 2
1) ADP => dADP. dADP + Thioredoxin disulfide + H2O <=> Thioredoxin + ADP (R02017, EC 1.17.4.1). Catalysed by ribonucleoside-diphosphate reductase alpha chain: SR900_06025; ribonucleoside-diphosphate reductase beta chain: SR900_06020.
2) dADP => dATP. ATP + dADP <=> ADP + dATP (R01137, EC 2.7.4.6). Catalysed by nucleoside-diphosphate kinase: ndk.
3) New starting compound: GDP => dGDP. dGDP + Thioredoxin disulfide + H2O <=> GDP + Thioredoxin (R02019, EC 1.17.4.1). Catalysed by ribonucleoside-diphosphate reductase alpha chain: SR900_06025; ribonucleoside-diphosphate reductase beta chain: SR900_06020.
4) dGDP => dGTP. ATP + dGDP <=> ADP + dGTP (R01857, EC 2.7.4.6). Catalysed by nucleoside-diphosphate kinase: ndk.
5) New starting compound: CDP => dCDP. dCDP + Thioredoxin disulfide + H2O <=> Thioredoxin + CDP (R02024, EC 1.17.4.1). Catalysed by ribonucleoside-diphosphate reductase alpha chain: SR900_06025; ribonucleoside-diphosphate reductase beta chain: SR900_06020.
6) dCDP <=> dCTP. ATP + dCDP <=> ADP + dCTP (R02326, EC 2.7.4.6). Catalysed by nucleoside-diphosphate kinase: ndk.
7) New starting compound: UDP => dUDP. dUDP + Thioredoxin disulfide + H2O <=> Thioredoxin + UDP (R02018, EC 1.17.4.1). Catalysed by ribonucleoside-diphosphate reductase alpha chain: SR900_06025; ribonucleoside-diphosphate reductase beta chain: SR900_06020.
8) dUDP <=> dUTP. ATP + dUDP <=> ADP + dUTP (R02331, EC 2.7.4.6). Catalysed by nucleoside-diphosphate kinase: ndk.

Reaction sequence 3
1) L-Glutamine => Carbamoyl phosphate. 2 ATP + L-Glutamine + HCO3- + H2O <=> 2 ADP + Orthophosphate + L-Glutamate + Carbamoyl phosphate (R00575, EC 6.3.5.5). Catalysed by carbamoyl-phosphate synthase large subunit: carB (SR900_03020); carbamoyl-phosphate synthase small subunit: carA (SR900_03015).
2) Carbamoyl phosphate => N-Carbamoyl-L-aspartate. Carbamoyl phosphate + L-Aspartate <=> Orthophosphate + N-Carbamoyl-L-aspartate (R01397, EC 2.1.3.2). Catalysed by aspartate carbamoyltransferase catalytic subunit: SR900_00130, SR900_04595.
3) N-Carbamoyl-L-aspartate <=> (S)-Dihydroorotate. (S)-Dihydroorotate + H2O <=> N-Carbamoyl-L-aspartate (R01993, EC 3.5.2.3). Catalysed by dihydroorotase: pyrC (SR900_06100).
4) (S)-Dihydroorotate <=> Orotate. (S)-Dihydroorotate + Quinone <=> Orotate + Hydroquinone (R01868, EC 1.3.5.2). Catalysed by dihydroorotate dehydrogenase: SR900_10660.
5) Orotate + 5-Phospho-alpha-D-ribose 1-diphosphate <=> Orotidine 5'-phosphate. Orotidine 5'-phosphate + Diphosphate <=> Orotate + 5-Phospho-alpha-D-ribose 1-diphosphate (R01870, EC 2.4.2.10). Catalysed by orotate phosphoribosyltransferase: pyrE (SR900_03865).
6) Orotidine 5'-phosphate => UMP. Orotidine 5'-phosphate <=> UMP + CO2 (R00965, EC 4.1.1.23). Catalysed by orotidine-5'-phosphate decarboxylase: pyrF (SR900_10160).

Reaction sequence 4 (genes listed for only part of it)
1) UDP => dUDP. Reaction R02018 (SR900_06025, SR900_06020), as in step 7 of reaction sequence 2.
2) dUDP <=> dUTP. Reaction R02331 (ndk), as in step 8 of reaction sequence 2.
3) dUTP => dUMP. Reaction R02100.
4) dUMP => dTMP. dUMP + 5,10-Methylenetetrahydrofolate <=> Dihydrofolate + dTMP (R02101, EC 2.1.1.45). Catalysed by thymidylate synthase: thyA (SR900_02720).
5) dTMP => dTDP. ATP + dTMP <=> ADP + dTDP (R02094, EC 2.7.4.9). Catalysed by dTMP kinase: tmk (SR900_08590).
6) dTDP <=> dTTP. ATP + dTDP <=> ADP + dTTP (R02093, EC 2.7.4.6). Catalysed by nucleoside-diphosphate kinase: ndk.

Further reactions
  3-Ureidopropionate => beta-Alanine. 3-Ureidopropionate + H2O <=> beta-Alanine + CO2 + Ammonia (R00905, EC 3.5.1.6). Catalysed by beta-ureidopropionase / N-carbamoyl-L-amino-acid hydrolase: SR900_04580.
  (R)-3-Ureidoisobutyrate => (R)-3-Amino-2-methylpropanoate. (R)-3-Ureidoisobutyrate + H2O <=> (R)-3-Amino-2-methylpropanoate + CO2 + Ammonia (R04666, EC 3.5.1.6). Catalysed by beta-ureidopropionase / N-carbamoyl-L-amino-acid hydrolase: SR900_04580.
  3-Oxopropanoate => 3-Hydroxypropanoate. 3-Hydroxypropanoate + NADP+ <=> 3-Oxopropanoate + NADPH + H+ (R09289, EC 1.1.1.-). Catalysed by 3-hydroxy acid dehydrogenase / malonic semialdehyde reductase: SR900_02865.
  UMP => Uridine. UMP + H2O <=> Uridine + Orthophosphate (R00963, EC 3.1.3.5). Catalysed by 5'-nucleotidase: SR900_06560; 5'/3'-nucleotidase: surE (SR900_10330).
  UMP => Uracil. UMP + H2O <=> Uracil + D-Ribose 5-phosphate (R12955, EC 3.2.2.10). Catalysed by pyrimidine/purine-5'-nucleotide nucleosidase: ppnN (SR900_09180).
  dUMP => dUDP. ATP + dUMP <=> ADP + dUDP (R02098, EC 2.7.4.9). Catalysed by dTMP kinase: tmk.
  dUMP => Deoxyuridine. dUMP + H2O <=> Deoxyuridine + Orthophosphate (R02102, EC 3.1.3.5). Catalysed by 5'-nucleotidase: SR900_06560; 5'/3'-nucleotidase: surE.
  Deoxyuridine <=> Uracil. Deoxyuridine + Orthophosphate <=> Uracil + 2-Deoxy-D-ribose 1-phosphate (R02484, EC 2.4.2.4). Catalysed by thymidine phosphorylase: SR900_07915, SR900_08250.
  dTMP => Thymidine. dTMP + H2O <=> Thymidine + Orthophosphate (R01569, EC 3.1.3.5). Catalysed by 5'-nucleotidase: SR900_06560; 5'/3'-nucleotidase: surE.
  dTMP => Thymine. dTMP + H2O <=> Thymine + 2-Deoxy-D-ribose 1-phosphate (R12956, EC 3.2.2.10). Catalysed by pyrimidine/purine-5'-nucleotide nucleosidase: ppnN.
  Thymidine <=> Thymine + 2-Deoxy-D-ribose 1-phosphate. Thymidine + Orthophosphate <=> Thymine + 2-Deoxy-D-ribose 1-phosphate (R01570, EC 2.4.2.4). Catalysed by thymidine phosphorylase: SR900_07915, SR900_08250.
  dTTP => dTMP. dTTP + H2O <=> dTMP + Diphosphate (R11323, EC 3.6.1.9). Catalysed by nucleoside triphosphate diphosphatase: mazG (SR900_10410).
  UTP => UMP. UTP + H2O <=> UMP + Diphosphate (R00662, EC 3.6.1.9). Catalysed by nucleoside triphosphate diphosphatase: mazG.
  UTP => dUTP. UTP + Formate <=> dUTP + CO2 + H2O (R11635, EC 1.1.98.6). Catalysed by ribonucleoside-triphosphate reductase (formate): SR900_08485.
  CTP => CMP. CTP + H2O <=> CMP + Diphosphate (R00515, EC 3.6.1.9). Catalysed by nucleoside triphosphate diphosphatase: mazG.
  CMP => Cytosine. CMP + H2O <=> Cytosine + D-Ribose 5-phosphate (R00510, EC 3.2.2.10). Catalysed by pyrimidine/purine-5'-nucleotide nucleosidase: ppnN.
  CMP => Cytidine. CMP + H2O <=> Cytidine + Orthophosphate (R00511, EC 3.1.3.5). Catalysed by 5'-nucleotidase: SR900_06560; 5'/3'-nucleotidase: surE.
  CMP <=> CDP. ATP + CMP <=> ADP + CDP (R00512, EC 2.7.4.25). Catalysed by CMP/dCMP kinase: cmk (SR900_10185).
  dCMP => Deoxycytidine. dCMP + H2O <=> Deoxycytidine + Orthophosphate (R01664, EC 3.1.3.5). Catalysed by 5'-nucleotidase: SR900_06560; 5'/3'-nucleotidase: surE.
  dCMP <=> dCDP. ATP + dCMP <=> ADP + dCDP (R01665, EC 2.7.4.25). Catalysed by CMP/dCMP kinase: cmk.
  2'-Deoxy-5-hydroxymethylcytidine-5'-diphosphate => 2'-Deoxy-5-hydroxymethylcytidine-5'-triphosphate. 2'-Deoxy-5-hydroxymethylcytidine-5'-diphosphate + ATP <=> 2'-Deoxy-5-hydroxymethylcytidine-5'-triphosphate + ADP (R00139, EC 2.7.4.6). Catalysed by nucleoside-diphosphate kinase: ndk.
  dCTP => dUTP. dCTP + H2O <=> dUTP + Ammonia (R02325, EC 3.5.4.13). Catalysed by dCTP deaminase: dcd (SR900_09905).
  CTP => dCTP. CTP + Formate <=> dCTP + CO2 + H2O (R11636, EC 1.1.98.6). Catalysed by ribonucleoside-triphosphate reductase (formate): SR900_08485.
  3'-UMP => Uridine. 3'-UMP + H2O <=> Uridine + Orthophosphate (R01877, EC 3.1.3.6). Catalysed by 5'/3'-nucleotidase: surE.
  3'-CMP => Cytidine. 3'-CMP + H2O <=> Cytidine + Orthophosphate (R02370, EC 3.1.3.6). Catalysed by 5'/3'-nucleotidase: surE.

Name of this pathway: Pyrimidine metabolism - Kangiella aquimarina
KEGG pathway kam00240
Class: Metabolism > Nucleotide metabolism

Modules complete in this genome
  Pyrimidine ribonucleotide biosynthesis, UMP => UDP/UTP,CDP/CTP (M00052)
  Deoxyribonucleotide biosynthesis, ADP/GDP/CDP/UDP => dATP/dGTP/dCTP/dUTP (M00053)
